EMBL GEMs Streptomyces himastatinicus ATCC 53653: Nucleotide Metabolism
Organism: Streptomyces himastatinicus ATCC 53653
3 reactions and 3 genes.
The model file names no subsystems; reactions are grouped by the subsystem or pathway that their identifiers have in BiGG, VMH, KEGG or MetaCyc, so a group may be only a fragment of its pathway.

reaction | equation | compartment | EC | gene rule | PMID
ADK2: Adenylate kinase (Inorganic triphosphate) | AMP + Inorganic triphosphate <-> ADP + Diphosphate | cytosol | 2.7.4.3 | WP_009715863.1 | -
CTPS1: CTP synthase  NH3 | ATP + Ammonium + UTP -> ADP + CTP + 2 H+ + Phosphate | cytosol | 6.3.4.2 | WP_009719015.1 | -
MCSNAH: 5-Methylcytosine aminohydrolase | H+ + H2O + 5-Methylcytosine <-> Ammonium + Thymine | cytosol | 3.5.4.1 | WP_009716653.1 | -